Organism: Parasedimentitalea huanghaiensis. Proteins placed by automatic annotation (unreviewed entries).

Sub-pathway: L-serine from 3-phospho-D-glycerate
Step 1 of 3: phosphoglycerate dehydrogenase (EC 1.1.1.95). Genes: GO984_06905 (A0A6L6WE20)
  (2R)-3-phosphoglycerate + NAD(+) = 3-phosphooxypyruvate + NADH + H(+) [RHEA:12641]
Step 2 of 3: phosphoserine transaminase (EC 2.6.1.52). Genes: GO984_06910 (A0A6L6WF19)
  O-phospho-L-serine + 2-oxoglutarate = 3-phosphooxypyruvate + L-glutamate [RHEA:14329]
Step 3 of 3: phosphoserine phosphatase (EC 3.1.3.3). Genes: serB (GO984_06920, A0A6L6WE70)
  O-phospho-D-serine + H2O = D-serine + phosphate [RHEA:24873]
  O-phospho-L-serine + H2O = L-serine + phosphate [RHEA:21208]

Pathway: L-serine biosynthesis (amino-acid biosynthesis) in Parasedimentitalea huanghaiensis.
